A KEGG organism pathway
Organism: Isoptericola variabilis (Prokaryotes > Bacteria > Actinomycetota > Isoptericola)
The steps and any description are KEGG's general ones. This genome's genes are matched to them by orthology.

Reactions
* Acetyl-CoA <=> Acetoacetyl-CoA. 2 Acetyl-CoA <=> CoA + Acetoacetyl-CoA (R00238, EC 2.3.1.9). Catalysed by acetyl-CoA C-acetyltransferase: Isova_0334, Isova_0892.
* Acetoacetate <=> (R)-3-Hydroxybutanoate. (R)-3-Hydroxybutanoate + NAD+ <=> Acetoacetate + NADH + H+ (R01361, EC 1.1.1.30). Catalysed by 3-hydroxybutyrate dehydrogenase: Isova_0896.
* Succinate semialdehyde => Succinate. Succinate semialdehyde + NAD+ + H2O <=> Succinate + NADH + H+ (R00713, EC 1.2.1.16). Catalysed by succinate-semialdehyde dehydrogenase / glutarate-semialdehyde dehydrogenase: Isova_0723, Isova_1232, Isova_1932.
* Succinate semialdehyde => Succinate. Succinate semialdehyde + NADP+ + H2O <=> Succinate + NADPH + H+ (R00714, EC 1.2.1.16, 1.2.1.79). Catalysed by succinate-semialdehyde dehydrogenase / glutarate-semialdehyde dehydrogenase: Isova_0723, Isova_1232, Isova_1932.
* Acetoacetate <=> Acetoacetyl-CoA. Succinyl-CoA + Acetoacetate <=> Succinate + Acetoacetyl-CoA (R00410, EC 2.8.3.5). Catalysed by 3-oxoacid CoA-transferase subunit A: Isova_0894; 3-oxoacid CoA-transferase subunit B: Isova_0893.
* Succinate <=> Fumarate. Quinone + Succinate <=> Hydroquinone + Fumarate (R02164, EC 1.3.5.1). Catalysed by succinate dehydrogenase flavoprotein subunit: Isova_0959, Isova_1686; succinate dehydrogenase iron-sulfur subunit: Isova_0958, Isova_1685; succinate dehydrogenase cytochrome b subunit: Isova_0961; succinate dehydrogenase membrane anchor subunit: Isova_0960.
* Pyruvate => (S)-2-Acetolactate. (S)-2-Acetolactate + CO2 <=> 2 Pyruvate (R00226, EC 2.2.1.6). Catalysed by acetolactate synthase I/II/III large subunit: Isova_2183; acetolactate synthase I/III small subunit: Isova_2182.

Name of this pathway: Butanoate metabolism - Isoptericola variabilis
KEGG pathway iva00650
Class: Metabolism > Carbohydrate metabolism
